Organism: Spirodela polyrhiza
Source: MapMan bin assignment (MapMan store resource 545)

Genes assigned to this bin (1):
- spipo4g0011600

MapMan bin: Phytohormone action > signalling peptides > NCRP (non-cysteine-rich-peptide) category > CEP-peptide activity > CEP-precursor polypeptide
Identifier: 11.10.1.3.1
Parent bin: Phytohormone action > signalling peptides > NCRP (non-cysteine-rich-peptide) category > CEP-peptide activity
